Organism: Mus musculus (translated from human by orthology)

Regulation collected from pathway and interaction resources:
- Binding partners, no direction known: Bud13 [HINT, IntAct, Lit-BM-17; PMID 29360106, 29361316, 33243851, 33509932, 33961781, 22365833]

Target: Rbmx2
Identifier: Q8R0F5
Protein name: RNA-binding motif protein, X-linked 2